Regulon: GRMZM5G833032 targets
Species: Zea mays
Database: PlantRegMap
Family: MYB_related
Method: promoter scan with the factor's binding motif, no further support

Genes with the motif in their promoter (1548):
GRMZM2G021614, GRMZM2G020514, GRMZM2G362778, GRMZM2G090566, GRMZM2G109332, z1A1_5, GRMZM2G120918, GRMZM2G380424, GRMZM2G098643, GRMZM5G856071, AC204050.4_FG006, GRMZM2G165208, GRMZM2G016323, GRMZM2G138365, GRMZM2G005493, GRMZM2G347931, GRMZM2G162699, GRMZM5G872254, GRMZM2G109489, GRMZM2G052688, GRMZM2G178025, GRMZM2G065171, GRMZM2G168332, GRMZM2G114660, GRMZM2G177726,
GRMZM2G168378, GRMZM2G339836, GRMZM2G057554, GRMZM2G122327, GRMZM2G302295, GRMZM2G116386, GRMZM5G872041, GRMZM2G397402, GRMZM2G438045, GRMZM2G436950, AC205476.3_FG007, GRMZM2G023748, GRMZM2G333013, GRMZM2G152457, GRMZM2G099003, GRMZM2G027331, GRMZM5G836429, GRMZM2G163184, GRMZM2G177914, GRMZM2G039419, GRMZM2G327605, GRMZM5G822180, GRMZM2G333433, GRMZM2G006450, GRMZM5G809184,
GRMZM2G140317, GRMZM2G116411, GRMZM2G110109, GRMZM2G059964, GRMZM2G097469, GRMZM2G328258, GRMZM2G007283, GRMZM2G511589, GRMZM2G099052, GRMZM2G075074, GRMZM2G122013, GRMZM2G088231, GRMZM2G178663, GRMZM2G048762, GRMZM2G009888, GRMZM5G856681, GRMZM2G171987, AF546188.1_FG002, GRMZM2G070818, GRMZM2G026015, GRMZM2G075096, GRMZM2G121096, GRMZM2G701614, GRMZM2G158662, GRMZM2G111501,
GRMZM2G004023, GRMZM2G411032, GRMZM2G158496, GRMZM2G024435, GRMZM2G090163, GRMZM2G109229, GRMZM2G115456, GRMZM2G477632, GRMZM5G862633, GRMZM2G383631, GRMZM2G098397, GRMZM2G133213, GRMZM2G404647, GRMZM2G136270, GRMZM2G174503, GRMZM2G073693, GRMZM2G084694, GRMZM2G083555, GRMZM2G119203, GRMZM2G039961, GRMZM2G123089, GRMZM2G023986, GRMZM2G411956, GRMZM2G076676, GRMZM2G463904,
GRMZM2G085600, GRMZM2G086845, GRMZM2G169207, GRMZM2G152496, GRMZM2G105173, GRMZM2G001297, GRMZM2G300916, GRMZM2G401009, GRMZM2G301848, GRMZM2G356338, GRMZM2G037189, GRMZM2G351125, GRMZM2G416701, GRMZM2G054405, GRMZM2G403003, GRMZM2G002128, GRMZM2G169326, GRMZM2G534116, GRMZM2G127457, GRMZM2G703555, GRMZM2G450498, GRMZM5G856943, GRMZM5G850922, GRMZM2G700700, GRMZM2G054448,
GRMZM5G839512, AC216235.2_FG010, GRMZM2G018356, GRMZM2G040209, GRMZM2G050570, GRMZM2G002559, GRMZM2G082346, GRMZM2G358405, GRMZM2G311914, AC217043.3_FG002, GRMZM2G006404, GRMZM2G433162, GRMZM2G390498, GRMZM2G103276, GRMZM2G358009, GRMZM2G175089, GRMZM2G016598, GRMZM2G303999, GRMZM2G047968, GRMZM2G162336, GRMZM2G011888, GRMZM2G357688, AC190751.4_FG008, GRMZM5G874840, GRMZM2G158734,
GRMZM2G093323, GRMZM2G023105, AC199183.3_FG001, GRMZM2G159559, GRMZM2G085932, AC200122.4_FG004, GRMZM2G701044, AC208711.3_FG005, GRMZM2G047021, GRMZM2G300955, GRMZM2G155753, GRMZM2G353828, GRMZM2G005163, GRMZM5G829778, GRMZM2G400005, GRMZM2G039029, GRMZM2G434935, GRMZM5G840614, GRMZM2G177912, GRMZM2G701675, GRMZM2G005664, GRMZM2G159110, GRMZM2G003167, GRMZM2G109327, GRMZM2G080462,
GRMZM5G808652, GRMZM2G399484, GRMZM2G466229, GRMZM2G398198, GRMZM2G173962, GRMZM2G701310, GRMZM2G004057, GRMZM2G547723, GRMZM2G361917, GRMZM2G096877, GRMZM2G124321, GRMZM2G017578, GRMZM2G074040, AC194219.3_FG002, GRMZM2G104489, GRMZM2G015599, GRMZM2G703824, GRMZM2G344991, GRMZM2G110192, GRMZM2G059052, GRMZM2G108668, GRMZM2G026065, GRMZM2G001296, GRMZM2G429378, GRMZM2G000959,
GRMZM2G702406, GRMZM2G061624, GRMZM2G002948, GRMZM2G149323, GRMZM2G168724, GRMZM5G870278, GRMZM2G018793, GRMZM2G703303, GRMZM2G117246, GRMZM2G124658, GRMZM2G167872, GRMZM2G011479, GRMZM2G448776, GRMZM2G039630, GRMZM2G116538, GRMZM2G036351, GRMZM2G151266, GRMZM2G458283, GRMZM5G831577, GRMZM2G125775, GRMZM2G417125, GRMZM2G132678, GRMZM2G129457, GRMZM2G380152, GRMZM2G053831,
GRMZM2G031523, GRMZM2G477221, GRMZM2G066343, GRMZM2G147619, GRMZM5G811373, GRMZM2G067943, GRMZM2G151365, AC210013.4_FG012, GRMZM2G540322, GRMZM2G130167, GRMZM2G101938, GRMZM2G133870, GRMZM2G020556, GRMZM2G056914, GRMZM2G025109, GRMZM2G141818, GRMZM2G178247, GRMZM2G149930, GRMZM2G058479, GRMZM2G143450, GRMZM5G843478, GRMZM2G146573, GRMZM2G124276, GRMZM2G416404, GRMZM2G139621,
GRMZM2G168519, GRMZM2G086464, GRMZM2G034122, GRMZM2G122584, GRMZM2G117513, GRMZM2G109738, GRMZM5G836332, GRMZM2G164486, GRMZM2G162497, GRMZM2G703156, GRMZM2G460950, GRMZM2G161560, GRMZM2G128131, GRMZM2G085381, GRMZM2G003642, GRMZM2G015889, GRMZM2G177744, GRMZM2G064725, GRMZM2G100176, GRMZM2G092988, GRMZM2G103929, GRMZM2G151616, GRMZM2G434792, GRMZM2G041381, GRMZM2G057820,
GRMZM2G156816, GRMZM2G372440, GRMZM2G132667, GRMZM2G014981, GRMZM2G335377, GRMZM2G083243, GRMZM2G181293, GRMZM6G617209, GRMZM2G324544, GRMZM2G471240, GRMZM2G301642, GRMZM2G023872, GRMZM2G047479, GRMZM2G373175, GRMZM2G006212, GRMZM2G044740, GRMZM2G034013, AC203955.3_FG002, GRMZM2G089086, GRMZM2G072107, GRMZM2G399207, GRMZM2G181236, GRMZM2G166109, GRMZM2G010925, GRMZM2G456149,
GRMZM2G152895, AC199857.4_FG004, GRMZM2G042516, GRMZM2G171423, AC211737.3_FG012, GRMZM2G430052, GRMZM2G157679, GRMZM2G083173, GRMZM2G098606, GRMZM2G096115, GRMZM2G081924, GRMZM2G113414, GRMZM2G000752, GRMZM2G122841, GRMZM6G132224, GRMZM2G125175, GRMZM2G077212, GRMZM2G156729, GRMZM2G116395, GRMZM2G072054, GRMZM2G105368, GRMZM2G116689, GRMZM2G155370, GRMZM2G120302, GRMZM2G408458,
GRMZM2G477885, GRMZM2G145905, GRMZM2G106283, GRMZM2G023999, GRMZM2G364697, GRMZM2G131319, GRMZM2G052821, GRMZM2G164277, GRMZM2G065323, GRMZM2G053047, GRMZM2G133050, GRMZM2G447806, GRMZM2G093090, AC186431.5_FG001, GRMZM2G028821, GRMZM2G111955, GRMZM2G148675, GRMZM2G127774, GRMZM2G102862, GRMZM2G144224, GRMZM2G323413, GRMZM2G154508, GRMZM2G146376, GRMZM2G007256, GRMZM2G332294,
GRMZM2G320799, GRMZM2G077621, GRMZM2G091251, GRMZM2G052823, GRMZM2G102938, GRMZM2G117556, GRMZM5G839876, GRMZM5G890040, GRMZM5G812796, GRMZM2G026943, GRMZM2G703099, GRMZM2G703299, GRMZM2G179354, GRMZM2G091285, GRMZM2G074549, GRMZM2G470454, GRMZM2G085948, GRMZM2G438967, GRMZM2G060517, GRMZM2G164547, GRMZM2G358830, GRMZM2G025250, GRMZM2G153977, GRMZM2G089525, GRMZM2G095724,
GRMZM2G171478, GRMZM5G864407, GRMZM2G105400, GRMZM2G356579, GRMZM2G003493, GRMZM2G074821, GRMZM2G048366, GRMZM2G058528, GRMZM5G838352, GRMZM2G180435, GRMZM2G179106, AC187142.3_FG007, GRMZM2G342744, GRMZM2G114816, GRMZM2G359234, GRMZM2G325332, GRMZM2G173542, GRMZM2G370924, GRMZM2G180979, GRMZM2G042078, GRMZM2G083411, GRMZM2G092432, GRMZM2G431030, GRMZM2G013200, GRMZM2G028521,
GRMZM2G012501, GRMZM2G100225, GRMZM2G703561, GRMZM2G036567, GRMZM2G068707, GRMZM2G042034, GRMZM2G093945, AC200099.4_FG006, GRMZM2G303105, GRMZM2G152007, GRMZM2G126038, GRMZM2G014071, GRMZM2G071010, GRMZM2G098496, GRMZM2G130016, GRMZM2G127173, GRMZM2G002124, GRMZM2G153274, GRMZM2G115870, GRMZM2G399048, GRMZM2G045581, GRMZM2G110378, GRMZM2G010884, GRMZM2G102845, GRMZM2G092947,
GRMZM2G348890, AC214144.3_FG002, GRMZM2G544469, AC233851.1_FG014, GRMZM2G121308, GRMZM2G389089, GRMZM2G304809, GRMZM2G179411, GRMZM5G818983, GRMZM2G468132, GRMZM2G071758, GRMZM2G047905, GRMZM2G163641, GRMZM2G053642, GRMZM2G057186, GRMZM2G406168, GRMZM5G842877, AC206642.4_FG001, GRMZM2G163067, GRMZM2G428964, GRMZM2G488465, GRMZM2G451254, GRMZM2G315726, GRMZM2G125976, GRMZM2G011743,
GRMZM2G475437, GRMZM5G832490, GRMZM2G515200, GRMZM2G458441, z1A2_1, GRMZM2G461566, GRMZM2G061663, GRMZM2G138999, GRMZM2G312521, GRMZM2G116079, GRMZM2G098594, GRMZM2G414899, GRMZM2G125867, GRMZM2G024718, GRMZM2G127841, GRMZM2G141019, GRMZM2G349651, GRMZM2G152421, GRMZM2G095806, GRMZM2G170099, GRMZM2G097116, GRMZM2G433025, GRMZM2G414317, GRMZM2G438121, GRMZM2G040634,
GRMZM2G140545, GRMZM2G172450, GRMZM2G143590, GRMZM2G327406, GRMZM2G089029, GRMZM2G386463, GRMZM2G019621, GRMZM2G036996, GRMZM2G087169, GRMZM2G155437, GRMZM2G064133, GRMZM2G157749, GRMZM2G131937, GRMZM2G102968, GRMZM2G066675, GRMZM2G149619, GRMZM2G082434, GRMZM2G422083, GRMZM2G010599, GRMZM5G873635, GRMZM2G080409, GRMZM5G834354, GRMZM2G113682, AC233955.1_FG004, GRMZM5G877773,
GRMZM2G091245, GRMZM2G049372, GRMZM2G047956, GRMZM5G855894, GRMZM2G068763, GRMZM2G051427, GRMZM2G355342, GRMZM2G000976, GRMZM2G149940, GRMZM2G006977, GRMZM2G444115, GRMZM2G086132, GRMZM2G063271, GRMZM2G173858, GRMZM2G139374, GRMZM2G478624, GRMZM2G012393, GRMZM2G356256, GRMZM5G881908, GRMZM2G013524, GRMZM2G108463, GRMZM2G023190, GRMZM2G001889, GRMZM2G702064, GRMZM2G440537,
GRMZM2G381402, AC206968.3_FG003, GRMZM2G033493, GRMZM2G026546, GRMZM5G805351, GRMZM2G127134, GRMZM2G171444, AC190632.2_FG004, GRMZM2G119749, GRMZM2G481103, GRMZM2G454608, GRMZM2G333997, GRMZM2G360339, GRMZM2G320175, GRMZM2G361984, GRMZM2G123362, GRMZM2G014720, GRMZM2G038412, GRMZM2G180622, GRMZM2G452523, AC190628.4_FG007, GRMZM2G147481, GRMZM2G004161, GRMZM2G135927, AC202959.3_FG001,
GRMZM2G463423, GRMZM2G319104, GRMZM2G148485, GRMZM2G058966, GRMZM2G146163, GRMZM2G092975, GRMZM2G173960, GRMZM2G377613, GRMZM2G398642, GRMZM5G840703, GRMZM2G345667, GRMZM2G089699, GRMZM2G012416, GRMZM2G087635, GRMZM2G163542, GRMZM2G167563, GRMZM2G073347, GRMZM2G069631, GRMZM2G305851, GRMZM2G316775, GRMZM2G085926, GRMZM2G153144, GRMZM2G065552, GRMZM2G021706, GRMZM2G136100,
GRMZM2G056920, GRMZM5G820301, GRMZM2G355525, GRMZM2G098423, GRMZM2G704381, GRMZM2G154267, GRMZM2G030628, GRMZM2G177231, GRMZM2G107896, GRMZM2G145632, GRMZM2G129209, GRMZM2G089017, GRMZM2G064988, MIR164g, GRMZM5G857147, GRMZM2G038691, GRMZM2G058382, GRMZM2G093987, GRMZM2G013038, GRMZM2G147301, GRMZM2G086971, GRMZM2G115049, GRMZM2G059937, GRMZM2G023636, GRMZM2G167347,
GRMZM2G337815, AC197242.3_FG001, GRMZM2G096231, GRMZM2G382345, GRMZM2G315893, GRMZM5G890241, GRMZM2G351895, GRMZM2G117412, GRMZM2G180122, GRMZM5G803275, GRMZM2G420436, GRMZM2G142097, GRMZM2G040843, GRMZM2G174736, GRMZM2G064426, GRMZM2G386590, GRMZM2G410085, GRMZM2G040050, GRMZM2G111189, GRMZM2G395695, GRMZM2G074501, GRMZM2G116196, GRMZM2G094126, GRMZM2G701337, GRMZM2G026184,
GRMZM2G156174, GRMZM2G176820, GRMZM2G178709, GRMZM5G844629, GRMZM2G154422, GRMZM2G102657, AC195260.2_FG007, GRMZM2G448627, GRMZM2G096412, GRMZM2G383404, GRMZM2G173967, GRMZM2G019166, GRMZM2G015637, GRMZM2G069422, GRMZM5G813903, GRMZM2G455926, GRMZM2G123667, GRMZM2G115895, GRMZM2G022804, GRMZM2G424651, GRMZM2G403276, GRMZM6G660276, GRMZM2G702310, GRMZM5G878308, GRMZM2G372633,
GRMZM2G094123, GRMZM2G111472, GRMZM2G386281, GRMZM2G103270, GRMZM2G064371, GRMZM2G015267, GRMZM2G003518, GRMZM2G060163, GRMZM2G152775, GRMZM2G102494, GRMZM2G180516, GRMZM2G011173, GRMZM2G107116, GRMZM2G064896, GRMZM5G840002, GRMZM2G147335, GRMZM5G872147, GRMZM2G008663, GRMZM2G108849, GRMZM2G002135, GRMZM5G809869, GRMZM2G166234, GRMZM2G139391, GRMZM5G893252, GRMZM2G133048,
GRMZM2G119941, GRMZM5G847219, GRMZM2G039254, GRMZM2G131329, GRMZM2G703995, GRMZM2G316593, GRMZM2G049229, GRMZM2G173674, GRMZM2G416836, GRMZM2G038116, GRMZM2G146298, GRMZM2G014452, GRMZM2G067277, GRMZM2G142363, GRMZM2G166005, GRMZM2G105657, GRMZM2G040618, GRMZM2G054152, GRMZM2G099088, GRMZM2G346693, GRMZM2G051208, GRMZM2G064759, GRMZM2G171116, GRMZM2G300995, GRMZM2G103546,
AC150739.3_FG001, GRMZM2G004847, GRMZM2G018631, GRMZM2G003754, GRMZM2G128928, GRMZM2G700386, AF546187.1_FG011, GRMZM2G057486, GRMZM2G092123, GRMZM5G827342, AC230017.2_FG009, GRMZM2G162276, GRMZM2G056762, GRMZM2G700573, GRMZM5G845984, GRMZM2G519736, GRMZM2G073521, GRMZM2G113569, GRMZM2G150912, GRMZM2G045720, GRMZM2G149326, GRMZM2G010637, GRMZM2G540318, GRMZM2G098153, GRMZM2G051012,
GRMZM2G034410, GRMZM2G128160, GRMZM2G115961, GRMZM2G092003, AC187843.3_FG001, GRMZM2G477771, GRMZM2G046431, GRMZM2G339499, GRMZM2G049606, GRMZM2G104538, GRMZM2G139858, GRMZM2G158839, GRMZM2G072584, GRMZM2G083356, MIR169r, GRMZM2G132218, GRMZM2G025159, GRMZM2G066107, GRMZM2G095363, GRMZM5G837841, GRMZM2G087758, GRMZM2G045977, GRMZM5G881846, AC217962.3_FG005, GRMZM2G353061,
GRMZM2G313646, GRMZM2G455769, GRMZM5G835530, GRMZM2G115395, GRMZM2G348846, GRMZM2G022258, GRMZM2G402417, GRMZM2G095124, GRMZM2G161447, GRMZM2G114119, GRMZM2G100431, GRMZM2G333641, GRMZM2G424491, GRMZM2G123805, AC195147.3_FG001, GRMZM2G139041, GRMZM2G164916, GRMZM2G525605, GRMZM2G012455, GRMZM2G407396, GRMZM2G107092, GRMZM2G116785, GRMZM2G023798, GRMZM2G155312, GRMZM2G167554,
GRMZM2G022782, GRMZM2G701297, GRMZM2G465860, GRMZM2G115156, GRMZM5G840265, GRMZM2G120587, GRMZM5G857998, GRMZM2G037284, GRMZM2G027851, GRMZM2G065622, GRMZM2G417217, GRMZM2G454449, GRMZM2G057698, GRMZM2G300784, GRMZM5G881641, GRMZM2G016184, GRMZM2G155889, GRMZM5G821006, GRMZM2G020982, GRMZM2G014313, z1A1_6, GRMZM2G103783, GRMZM2G318633, GRMZM2G071744, GRMZM2G462808,
GRMZM2G429035, GRMZM2G103914, GRMZM2G180160, GRMZM2G448924, GRMZM2G495846, GRMZM2G470499, GRMZM2G361518, GRMZM2G053199, GRMZM2G415012, GRMZM2G110742, GRMZM5G854292, GRMZM2G158766, GRMZM2G445961, GRMZM2G091118, GRMZM2G317487, GRMZM2G169648, GRMZM2G419209, GRMZM2G039878, GRMZM2G464976, GRMZM2G016928, GRMZM2G470651, GRMZM2G324719, GRMZM2G405575, GRMZM2G131221, GRMZM5G805026,
GRMZM2G380377, GRMZM2G004955, GRMZM2G119209, GRMZM2G041418, GRMZM2G141252, GRMZM2G702166, GRMZM2G010664, GRMZM2G157462, GRMZM2G065617, GRMZM5G858197, GRMZM2G113631, GRMZM2G087097, GRMZM5G837058, GRMZM2G324863, GRMZM2G004583, GRMZM2G179679, GRMZM2G000973, GRMZM2G026417, GRMZM2G369931, GRMZM2G175816, GRMZM2G052105, GRMZM2G148909, GRMZM2G065593, GRMZM2G024155, GRMZM2G181415,
GRMZM2G028132, GRMZM5G855743, GRMZM2G011098, GRMZM2G076766, GRMZM2G021573, GRMZM5G847462, GRMZM2G000483, GRMZM2G085509, GRMZM2G149681, GRMZM2G389625, GRMZM2G703153, GRMZM2G075008, GRMZM5G868966, GRMZM2G141634, z1A2_2, GRMZM2G078174, GRMZM2G029407, GRMZM2G175188, GRMZM2G180155, GRMZM2G043240, GRMZM2G063203, GRMZM5G814808, GRMZM2G000280, AC217965.2_FG012, GRMZM2G035807,
GRMZM2G132756, GRMZM2G121525, GRMZM2G088880, GRMZM2G070432, GRMZM2G067767, GRMZM2G036282, GRMZM2G175447, GRMZM2G090928, GRMZM2G055263, GRMZM2G070605, GRMZM2G147503, GRMZM2G117796, AC199782.5_FG003, AC200739.5_FG001, GRMZM2G054070, GRMZM2G319875, GRMZM2G087117, GRMZM2G140231, GRMZM2G306693, GRMZM5G834386, AC184164.2_FG004, GRMZM2G034278, GRMZM5G820808, GRMZM2G165894, GRMZM2G078465,
GRMZM2G172695, GRMZM2G166441, GRMZM5G846506, GRMZM2G026376, GRMZM2G310552, GRMZM5G874277, GRMZM5G806630, GRMZM2G118641, GRMZM2G128212, GRMZM2G001457, GRMZM2G162466, GRMZM2G454797, GRMZM2G054304, GRMZM2G127230, GRMZM2G010357, GRMZM2G027728, GRMZM2G011878, GRMZM2G160408, GRMZM2G044137, GRMZM2G125832, GRMZM2G319684, GRMZM2G176903, GRMZM2G078592, GRMZM2G091579, GRMZM2G009106,
GRMZM5G872443, GRMZM2G134227, GRMZM2G483598, AC208445.3_FG006, GRMZM2G123887, GRMZM2G341159, GRMZM5G853479, GRMZM2G088919, GRMZM2G373420, GRMZM2G003354, GRMZM2G702316, GRMZM5G887647, GRMZM2G361513, GRMZM2G148492, GRMZM2G369391, GRMZM2G144985, GRMZM2G077400, GRMZM2G108698, GRMZM2G370302, GRMZM2G373023, GRMZM2G567165, GRMZM2G125092, GRMZM2G162840, GRMZM2G065800, GRMZM2G392168,
GRMZM2G133018, GRMZM2G135300, GRMZM2G162868, GRMZM2G148796, GRMZM2G013630, GRMZM2G073634, GRMZM2G158526, AC208110.2_FG006, GRMZM2G165844, GRMZM2G141858, GRMZM2G161337, GRMZM2G050286, AC191790.3_FG005, GRMZM2G480421, GRMZM5G827002, GRMZM2G113844, GRMZM2G149808, GRMZM2G088531, GRMZM2G123014, GRMZM2G068672, GRMZM2G097457, GRMZM2G015735, GRMZM2G014276, GRMZM5G868062, GRMZM2G039373,
GRMZM2G160983, GRMZM2G059015, GRMZM2G058884, GRMZM2G079003, GRMZM2G014594, GRMZM2G320111, GRMZM5G842556, GRMZM2G462924, GRMZM2G465133, GRMZM2G009681, GRMZM2G005840, GRMZM2G487328, GRMZM2G356142, GRMZM2G181291, GRMZM2G115260, GRMZM2G018462, GRMZM2G088291, GRMZM2G051675, GRMZM2G575445, GRMZM2G066162, GRMZM2G134182, GRMZM2G006071, GRMZM2G098545, GRMZM2G162131, GRMZM2G004653,
GRMZM2G056221, GRMZM2G011626, umc1467, GRMZM2G003406, GRMZM2G093239, GRMZM2G088870, GRMZM2G454789, GRMZM2G157990, GRMZM5G898259, GRMZM5G878607, GRMZM2G154278, GRMZM2G069923, GRMZM2G179366, GRMZM2G355368, GRMZM2G161544, GRMZM2G125149, GRMZM2G133752, GRMZM5G828488, GRMZM2G504910, GRMZM2G151521, GRMZM2G116803, GRMZM2G110816, GRMZM2G005646, GRMZM2G089557, GRMZM2G026900,
GRMZM2G122479, GRMZM2G306735, GRMZM2G093035, GRMZM2G380605, GRMZM2G027479, AC182831.3_FG004, GRMZM2G118825, GRMZM5G830545, GRMZM2G400725, GRMZM2G312543, GRMZM2G091743, GRMZM5G865367, GRMZM2G412888, AF546188.1_FG003, GRMZM2G016802, GRMZM2G078294, GRMZM5G899476, GRMZM2G093492, GRMZM2G522776, GRMZM2G387485, AC204605.3_FG008, GRMZM2G466543, GRMZM2G379964, GRMZM2G079321, GRMZM2G174517,
GRMZM2G403712, GRMZM2G016511, GRMZM2G158378, GRMZM2G040207, GRMZM2G044348, GRMZM2G037637, GRMZM2G024109, GRMZM2G103945, GRMZM2G110298, GRMZM5G832565, GRMZM2G096331, GRMZM2G040078, GRMZM2G560440, GRMZM5G829967, GRMZM2G022180, GRMZM2G152877, GRMZM2G479668, GRMZM2G106172, GRMZM2G162945, GRMZM2G131853, GRMZM5G852170, GRMZM2G032484, GRMZM2G118834, GRMZM2G087326, GRMZM2G453919,
GRMZM2G173911, GRMZM2G010987, GRMZM2G170397, GRMZM5G837743, GRMZM2G023080, GRMZM2G005146, GRMZM2G015844, GRMZM2G137974, GRMZM2G134797, AC184169.3_FG001, GRMZM2G176354, GRMZM2G119720, GRMZM2G050803, GRMZM6G182520, GRMZM2G010348, GRMZM2G141834, GRMZM2G054359, GRMZM2G032684, GRMZM2G037751, GRMZM5G891282, GRMZM2G486757, GRMZM2G002555, GRMZM2G083076, GRMZM2G352159, GRMZM2G145951,
GRMZM2G309660, GRMZM2G175343, GRMZM2G148198, GRMZM2G464244, GRMZM2G151549, GRMZM2G305332, GRMZM2G090779, GRMZM2G300424, GRMZM2G058033, GRMZM5G854045, GRMZM2G071021, GRMZM2G094765, GRMZM2G127510, z1C1_12, GRMZM2G306625, GRMZM2G011862, GRMZM2G391951, GRMZM2G135228, AF546188.1_FG007, GRMZM2G113781, GRMZM2G439457, GRMZM2G380438, GRMZM2G512037, GRMZM2G390076, GRMZM2G180903,
GRMZM2G409407, AC194457.3_FG001, GRMZM2G009944, GRMZM2G442277, GRMZM2G169391, GRMZM2G369472, AC205560.3_FG003, GRMZM2G031370, GRMZM2G486868, GRMZM2G165099, GRMZM2G108487, GRMZM2G125762, GRMZM2G162282, GRMZM2G059851, GRMZM2G170742, AC216203.3_FG003, GRMZM2G104430, GRMZM2G034065, GRMZM2G033937, GRMZM2G109201, GRMZM2G054193, GRMZM2G107484, GRMZM2G349670, GRMZM2G372930, GRMZM2G052586,
GRMZM2G368411, GRMZM2G349603, GRMZM2G078116, GRMZM2G105019, GRMZM2G462047, GRMZM5G862955, GRMZM2G116126, GRMZM2G051288, GRMZM2G167245, GRMZM5G882189, GRMZM2G169669, GRMZM2G479930, GRMZM2G452954, GRMZM2G134415, GRMZM2G110172, GRMZM2G411260, GRMZM2G409927, GRMZM5G805697, GRMZM2G031326, GRMZM2G432525, GRMZM2G486024, GRMZM2G474019, GRMZM2G115674, GRMZM2G074138, GRMZM2G145437,
GRMZM5G810727, GRMZM2G127949, GRMZM2G339725, GRMZM2G117823, AC188724.3_FG006, GRMZM2G153378, GRMZM5G872007, GRMZM2G042865, GRMZM2G083053, GRMZM2G105207, GRMZM2G469469, GRMZM2G089163, GRMZM2G410479, GRMZM2G403636, GRMZM2G074718, GRMZM2G328094, GRMZM2G326980, GRMZM2G092286, GRMZM2G079759, GRMZM2G013726, AC185226.4_FG001, GRMZM2G700571, GRMZM2G124573, GRMZM2G144648, GRMZM2G700713,
GRMZM2G146047, GRMZM2G050833, GRMZM2G107570, AC210211.3_FG003, GRMZM2G176962, GRMZM5G864526, GRMZM2G126946, GRMZM2G049902, GRMZM2G047715, GRMZM2G072417, GRMZM2G121066, GRMZM2G456088, GRMZM2G436864, GRMZM2G035490, GRMZM2G104741, GRMZM2G700366, GRMZM2G163374, GRMZM2G316781, GRMZM2G108023, GRMZM2G041996, GRMZM2G383607, GRMZM2G011055, GRMZM2G172537, GRMZM2G076239, GRMZM2G333029,
GRMZM2G132944, GRMZM2G040441, GRMZM2G165422, GRMZM2G319167, GRMZM2G158446, GRMZM2G505616, GRMZM2G092959, GRMZM2G308666, GRMZM2G150160, GRMZM2G060942, GRMZM2G076987, GRMZM2G117189, GRMZM2G019644, GRMZM2G092112, GRMZM2G063864, GRMZM2G053016, GRMZM2G123234, AC218900.3_FG001, GRMZM2G423927, GRMZM2G144960, GRMZM2G498079, GRMZM2G084491, GRMZM2G055827, GRMZM5G872150, GRMZM2G420012,
GRMZM2G135526, GRMZM2G035531, GRMZM2G123896, GRMZM2G110553, GRMZM2G141551, GRMZM2G057220, GRMZM2G009792, GRMZM2G009323, GRMZM2G078995, GRMZM2G059620, GRMZM2G334574, GRMZM2G028036, AC214147.3_FG002, dhar4, GRMZM2G104125, GRMZM2G011590, GRMZM2G100601, GRMZM2G703442, GRMZM2G075018, GRMZM2G046331, GRMZM2G348695, GRMZM2G011404, GRMZM2G560444, GRMZM2G056231, GRMZM2G177424,
GRMZM5G862276, GRMZM2G103342, z1A1_7, GRMZM2G140328, GRMZM2G057491, GRMZM2G169005, GRMZM2G030744, GRMZM5G841920, GRMZM2G021879, GRMZM2G418258, GRMZM2G096470, GRMZM2G150213, GRMZM2G008093, GRMZM2G366117, GRMZM2G141273, GRMZM2G172274, GRMZM5G839976, GRMZM2G045531, GRMZM2G304548, GRMZM2G439168, GRMZM2G062019, GRMZM2G122053, GRMZM2G119475, GRMZM2G072582, GRMZM2G038338,
GRMZM2G160517, GRMZM2G098346, GRMZM2G069317, GRMZM2G004690, GRMZM2G352381, GRMZM2G072415, GRMZM2G427350, GRMZM2G180811, GRMZM2G077214, GRMZM2G175718, GRMZM2G018484, GRMZM2G138937, GRMZM2G030805, GRMZM2G111421, AC207383.3_FG003, GRMZM2G135834, GRMZM2G152370, GRMZM2G144044, GRMZM5G803812, GRMZM2G466560, GRMZM2G380112, GRMZM2G077718, GRMZM2G133558, GRMZM2G078272, GRMZM5G819999,
GRMZM2G430029, GRMZM2G119465, AF546188.1_FG005, GRMZM2G109821, GRMZM2G054921, GRMZM2G418644, GRMZM2G098298, GRMZM2G009065, GRMZM2G409960, AC194591.2_FG005, GRMZM2G071986, GRMZM2G157817, GRMZM2G160515, GRMZM2G159715, GRMZM2G138583, AC214437.4_FG001, AC219159.3_FG002, GRMZM2G130207, GRMZM2G013248, GRMZM2G139744, GRMZM2G123842, GRMZM2G174696, GRMZM2G335638, GRMZM2G114380, GRMZM2G370529,
GRMZM2G137944, GRMZM2G040638, GRMZM2G130305, GRMZM2G089491, GRMZM2G316517, GRMZM2G097573, GRMZM5G864166, GRMZM2G429000, GRMZM2G162776, GRMZM2G048045, GRMZM2G043154, GRMZM2G087016, GRMZM2G135374, GRMZM2G019356, GRMZM2G055570, GRMZM2G043948, GRMZM2G306597, GRMZM2G036921, GRMZM2G046021, GRMZM2G383881, AC195343.3_FG002, GRMZM2G382794, GRMZM2G522468, GRMZM2G704345, GRMZM2G320606,
GRMZM2G141941, GRMZM2G160770, GRMZM2G059432, GRMZM2G060464, GRMZM2G060891, GRMZM2G066024, GRMZM5G849087, GRMZM2G176407, GRMZM5G862857, GRMZM2G443265, GRMZM2G111886, GRMZM2G365197, GRMZM2G177432, GRMZM2G539418, GRMZM2G038916, GRMZM2G047652, GRMZM2G133862, GRMZM2G054517, GRMZM2G165426, GRMZM2G027351, GRMZM2G422782, GRMZM5G889769, GRMZM2G063473, GRMZM2G064163, GRMZM2G167933,
GRMZM2G349864, GRMZM2G069229, GRMZM2G178278, GRMZM2G310261, GRMZM2G109741, GRMZM2G169095, GRMZM2G535148, AC212835.3_FG008, GRMZM5G838475, GRMZM2G025477, GRMZM2G150532, GRMZM2G363169, GRMZM2G059013, GRMZM2G095144, GRMZM2G454225, GRMZM2G111200, GRMZM2G097182, GRMZM6G304724, GRMZM2G080843, GRMZM2G702101, GRMZM2G097620, GRMZM2G128444, GRMZM2G353444, GRMZM2G066599, GRMZM2G064708,
GRMZM2G159472, AC212979.2_FG006, GRMZM2G173852, GRMZM2G100819, GRMZM2G053315, GRMZM2G369742, GRMZM2G003289, GRMZM2G070312, GRMZM5G866989, GRMZM2G394259, GRMZM6G577189, GRMZM2G062752, GRMZM2G089343, GRMZM2G451366, GRMZM2G106092, GRMZM2G564469, GRMZM2G307588, GRMZM2G149414, GRMZM2G018375, GRMZM2G115105, GRMZM5G803611, GRMZM5G870100, GRMZM2G426229, GRMZM2G448927, GRMZM2G475247,
GRMZM2G135547, GRMZM2G010406, GRMZM2G116243, GRMZM2G040605, GRMZM2G179633, GRMZM2G109009, GRMZM5G873765, GRMZM2G392794, GRMZM2G165944, GRMZM2G081268, GRMZM2G096655, GRMZM2G031572, GRMZM2G134976, GRMZM2G070075, GRMZM2G117410, GRMZM2G161540, GRMZM2G008047, GRMZM2G378605, GRMZM5G886547, GRMZM2G129403, PER42, GRMZM2G076056, GRMZM2G106116, GRMZM2G423567, GRMZM2G006234,
GRMZM2G059393, GRMZM2G023982, GRMZM2G311811, GRMZM2G485905, GRMZM2G108798, GRMZM5G853712, GRMZM2G179031, AC195331.3_FG008, GRMZM2G053781, GRMZM2G144853, GRMZM2G053980, GRMZM2G451729, GRMZM2G456586, GRMZM2G001877, AF546188.1_FG001, GRMZM2G067000, GRMZM2G427400, GRMZM2G075958, GRMZM2G353779, GRMZM2G110289, GRMZM2G133718, GRMZM2G331539, GRMZM2G035563, GRMZM2G336908, GRMZM5G868921,
GRMZM2G120475, GRMZM2G321767, AC187235.3_FG003, GRMZM2G463630, GRMZM2G320960, GRMZM2G325462, GRMZM2G157043, GRMZM2G052412, GRMZM2G100747, GRMZM2G150014, GRMZM2G006985, AC187551.3_FG002, GRMZM2G352431, AC208848.3_FG005, GRMZM2G344001, GRMZM2G098900, GRMZM2G701263, GRMZM2G704444, GRMZM2G057772, GRMZM2G094811, GRMZM2G110143, GRMZM2G013378, GRMZM2G465046, GRMZM2G138419, GRMZM2G150323,
GRMZM2G104783, GRMZM2G181153, GRMZM2G165917, AC177947.2_FG003, GRMZM2G145041, GRMZM2G048117, AC233889.1_FG003, GRMZM2G035685, GRMZM2G405133, GRMZM2G339214, GRMZM2G017670, GRMZM2G102181, AC233922.1_FG005, GRMZM2G146337, GRMZM2G404977, GRMZM2G032336, GRMZM2G060106, GRMZM2G082180, GRMZM2G012756, GRMZM2G038066, GRMZM2G133121, GRMZM2G155375, GRMZM5G824336
